Protein modification > lipidation > glycophosphatidylinositol (GPI) anchor addition > GPI pre-assembly > mannosyltransferase-II (PIG-V)
Miscanthus sinensis, MapMan bin assignment (PLAZA 5.0)

Identifier: 18.3.4.1.4
Parent bin: Protein modification > lipidation > glycophosphatidylinositol (GPI) anchor addition > GPI pre-assembly

Genes assigned to this bin (2):
- Misin06G154800
- MisinT332200
